Phosphatidylserine biosynthesis in Amazona aestiva

Class: Phospholipid metabolism. Proteins placed by automatic annotation (unreviewed entries).

Member: L-serine-phosphatidylethanolamine phosphatidyltransferase (EC 2.7.8.29). Genes: AAES_158652 (A0A0Q3P0W3)
  a 1,2-diacyl-sn-glycero-3-phosphoethanolamine + L-serine = a 1,2-diacyl-sn-glycero-3-phospho-L-serine + ethanolamine [RHEA:27606]
  1-hexadecanoyl-2-(9Z-octadecenoyl)-sn-glycero-3-phosphoethanolamine + L-serine = 1-hexadecanoyl-2-(9Z-octadecenoyl)-sn-glycero-3-phospho-L-serine + ethanolamine [RHEA:41484]
  1-(1Z-octadecenyl)-2-(5Z,8Z,11Z,14Z- eicosatetraenoyl)-sn-glycero-3-phosphoethanolamine + L-serine = 1-(1Z-octadecenyl)-2-(5Z,8Z,11Z,14Z-eicosatetraenoyl)-sn-glycero-3-phospho-L-serine + ethanolamine [RHEA:41604]
  1-hexadecanoyl-2-(4Z,7Z,10Z,13Z,16Z,19Z-docosahexaenoyl)-sn-glycero-3-phosphoethanolamine + L-serine = 1-hexadecanoyl-2-(4Z,7Z,10Z,13Z,16Z,19Z-docosahexaenoyl)-sn-glycero-3-phosphoserine + ethanolamine [RHEA:41488]
  1-octadecanoyl-2-(9Z-octadecenoyl)-sn-glycero-3-phosphoethanolamine + L-serine = 1-octadecanoyl-2-(9Z-octadecenoyl)-sn-glycero-3-phospho-L-serine + ethanolamine [RHEA:40795]
  1-octadecanoyl-2-(5Z,8Z,11Z,14Z)-eicosatetraenoyl-sn-glycero-3-phosphoethanolamine + L-serine = 1-octadecanoyl-2-(5Z,8Z,11Z,14Z)-eicosatetraenoyl-sn-glycero-3-phosphoserine + ethanolamine [RHEA:41500]
  1-(1Z-octadecenyl)-2-(4Z,7Z,10Z,13Z,16Z,19Z-docosahexaenoyl)-sn-glycero-3-phosphoethanolamine + L-serine = 1-(1Z-octadecenyl)-2-(4Z,7Z,10Z,13Z,16Z,19Z-docosahexaenoyl)-sn-glycero-3-phospho-L-serine + ethanolamine [RHEA:41496]
  1-octadecanoyl-2-(4Z,7Z,10Z,13Z,16Z,19Z-docosahexaenoyl)-sn-glycero-3-phosphoethanolamine + L-serine = 1-octadecanoyl-2-(4Z,7Z,10Z,13Z,16Z,19Z-docosahexaenoyl)-sn-glycero-3-phosphoserine + ethanolamine [RHEA:41492]
  1-(1Z-octadecenyl)-2-(9Z-octadecenoyl)-sn-glycero-3-phosphoethanolamine + L-serine = 1-(1Z-octadecenyl)-2-(9Z-octadecenoyl)-sn-glycero-3-phospho-L-serine + ethanolamine [RHEA:41600]
Member: L-serine-phosphatidylethanolamine phosphatidyltransferase (EC 2.7.8.29). Genes: AAES_88778 (A0A0Q3MF84)
  a 1,2-diacyl-sn-glycero-3-phosphoethanolamine + L-serine = a 1,2-diacyl-sn-glycero-3-phospho-L-serine + ethanolamine [RHEA:27606]
  a 1,2-diacyl-sn-glycero-3-phosphocholine + L-serine = a 1,2-diacyl-sn-glycero-3-phospho-L-serine + choline [RHEA:45088]
